EMBL GEMs Caldisericum exile AZM16c01: Transport
Organism: Caldisericum exile AZM16c01
60 reactions and 40 genes.
The model file names no subsystems; reactions are grouped by the subsystem or pathway that their identifiers have in BiGG, VMH, KEGG or MetaCyc, so a group may be only a fragment of its pathway.

- H+ [extracellular space] + 2-Phosphoglycolate [extracellular space] ⇌ 2-Phosphoglycolate [cytosol] + H+ [cytosol]. 2 Phosphoglycolate transport inout via proton symport, no gene assigned.
- 3'-AMP [extracellular space] + H+ [extracellular space] ⇌ H+ [cytosol] + 3'-AMP [cytosol]. 3  AMP transport inout via proton symport, no gene assigned.
- 3'-cmp [extracellular space] + H+ [extracellular space] ⇌ H+ [cytosol] + 3'-cmp [cytosol]. 3  CMP transport in via proton symport, no gene assigned.
- 3'-GMP [extracellular space] + H+ [extracellular space] ⇌ H+ [cytosol] + 3'-GMP [cytosol]. Guanosine 3  phsophate transport inout via proton symport, no gene assigned.
- 3'-UMP [extracellular space] + H+ [extracellular space] ⇌ H+ [cytosol] + 3'-UMP [cytosol]. 3  UMP transport in via proton symport, no gene assigned.
- 4-Aminobenzoate [extracellular space] ⇌ 4-Aminobenzoate [cytosol]. 4 aminobenzoate extracellular to cytosol, no gene assigned.
- ATP [cytosol] + H2O [cytosol] + L-Alanine [extracellular space] → ADP [cytosol] + L-Alanine [cytosol] + H+ [cytosol] + Phosphate [cytosol]. L-alanine transport via ABC system, encoded by WP_014452737.1 and WP_014452738.1 and WP_014452739.1 and WP_014452740.1 and WP_014452741.1.
- L-Arabinose [extracellular space] + H+ [extracellular space] ⇌ L-Arabinose [cytosol] + H+ [cytosol]. L-arabinose transport via proton symport, no gene assigned.
- L-Asparagine [extracellular space] + H+ [extracellular space] ⇌ L-Asparagine [cytosol] + H+ [cytosol]. L asparagine reversible transport via proton symport, no gene assigned.
- ATP [cytosol] + Calcium [cytosol] + H2O [cytosol] → ADP [cytosol] + H+ [cytosol] + Phosphate [cytosol] + Calcium [extracellular space]. Calcium efflux  via ABC system (EC 3.6.3, 3.6.3.8), encoded by WP_014453288.1.
- H+ [cytosol] + 2 Chloride [extracellular space] ⇌ 2 Chloride [cytosol] + H+ [extracellular space]. Chloride transport via proton antiport (2:1) (periplasm), no gene assigned.
- ATP [cytosol] + H2O [cytosol] + Cu2+ [extracellular space] → ADP [cytosol] + Cu2+ [cytosol] + H+ [cytosol] + Phosphate [cytosol]. Copper transport via ABC system (EC 3.6.3.4), no gene assigned.
- Cys-Gly [extracellular space] + H+ [extracellular space] → Cys-Gly [cytosol] + H+ [cytosol]. Cys Gly transport in via symport, no gene assigned.
- Dodecanoate (n-C12:0) [periplasm] + H+ [periplasm] → Dodecanoate (n-C12:0) [cytosol] + H+ [cytosol]. Dodecanoate transport via proton symport, no gene assigned.
- ATP [cytosol] + H2O [cytosol] + Fe2+ [extracellular space] → ADP [cytosol] + Fe2+ [cytosol] + H+ [cytosol] + Phosphate [cytosol]. Iron (II) transport via ABC system, encoded by WP_014452978.1 or WP_014453986.1 or (WP_014452976.1 and WP_014452978.1).
- Formate [extracellular space] + H+ [extracellular space] → Formate [cytosol] + H+ [cytosol]. Formate transport in via proton symport, encoded by WP_014453714.1.
- Fumarate [extracellular space] + H+ [extracellular space] ⇌ Fumarate [cytosol] + H+ [cytosol]. Fumarate reversible transport via symport, no gene assigned.
- D-Galactose [extracellular space] + H+ [extracellular space] → D-Galactose [cytosol] + H+ [cytosol]. D galactose transport in via proton symport, no gene assigned.
- D-Gluconate [extracellular space] + H+ [extracellular space] ⇌ D-Gluconate [cytosol] + H+ [cytosol]. D-gluconate transport via proton symport, reversible, encoded by WP_014453603.1.
- D-Glucuronate [extracellular space] + H+ [extracellular space] ⇌ D-Glucuronate [cytosol] + H+ [cytosol]. D-glucuronate transport via proton symport, reversible, no gene assigned.
- ATP [cytosol] + H2O [cytosol] + L-Glutamine [extracellular space] → ADP [cytosol] + L-Glutamine [cytosol] + H+ [cytosol] + Phosphate [cytosol]. L-glutamine transport via ABC system (EC 3.6.3.21), encoded by WP_014453042.1 and WP_014453044.1 and WP_014453868.1.
- ATP [cytosol] + H2O [cytosol] + L-Glutamate [extracellular space] → ADP [cytosol] + L-Glutamate [cytosol] + H+ [cytosol] + Phosphate [cytosol]. L-glutamate transport via ABC system (EC 3.6.3.21), encoded by WP_014453042.1 and WP_014453043.1.
- ATP [cytosol] + H2O [cytosol] + Glycerol 3-phosphate [extracellular space] → ADP [cytosol] + Glycerol 3-phosphate [cytosol] + H+ [cytosol] + Phosphate [cytosol]. Sn-Glycerol 3-phosphate transport via ABC system (EC 3.6.3.20), encoded by WP_014453782.1 and WP_014453783.1 and WP_014453887.1.
- H+ [periplasm] + Hexadecanoate (n-C16:0) [periplasm] → H+ [cytosol] + Hexadecanoate (n-C16:0) [cytosol]. Hexadecanoate transport via proton symport, no gene assigned.
- H+ [extracellular space] + L-Histidine [extracellular space] ⇌ H+ [cytosol] + L-Histidine [cytosol]. L histidine reversible transport via proton symport, no gene assigned.
- Indole 3 acetaldehyde [cytosol] ⇌ Indole 3 acetaldehyde [extracellular space]. Indoleacetaldehyde transport  extracellular, no gene assigned.
- ATP [cytosol] + H2O [cytosol] + L-Isoleucine [extracellular space] → ADP [cytosol] + H+ [cytosol] + L-Isoleucine [cytosol] + Phosphate [cytosol]. L-isoleucine transport via ABC system, encoded by WP_014452737.1 and WP_014452738.1 and WP_014452739.1 and WP_014452740.1 and WP_014452741.1.
- H+ [extracellular space] + Myo-Inositol [extracellular space] ⇌ H+ [cytosol] + Myo-Inositol [cytosol]. Inositol transport in via proton symport, no gene assigned.
- ATP [cytosol] + H2O [cytosol] + L-Leucine [extracellular space] → ADP [cytosol] + H+ [cytosol] + L-Leucine [cytosol] + Phosphate [cytosol]. L-leucine transport via ABC system, encoded by WP_014452737.1 and WP_014452738.1 and WP_014452739.1 and WP_014452740.1 and WP_014452741.1.
- ATP [cytosol] + H2O [cytosol] + Maltose [extracellular space] → ADP [cytosol] + H+ [cytosol] + Maltose [cytosol] + Phosphate [cytosol]. Maltose transport via ABC system (EC 3.6.3.19), no gene assigned.
- H+ [extracellular space] + D-Mannose 1-phosphate [extracellular space] ⇌ H+ [cytosol] + D-Mannose 1-phosphate [cytosol]. MAN1P transport inout via proton symport, no gene assigned.
- H+ [extracellular space] + Mn2+ [extracellular space] → H+ [cytosol] + Mn2+ [cytosol]. Manganese transport in via proton symport, encoded by WP_014454041.1.
- ATP [cytosol] + H2O [cytosol] + Molybdate [extracellular space] → ADP [cytosol] + H+ [cytosol] + Molybdate [cytosol] + Phosphate [cytosol]. Molybdate transport via ABC system (EC 3.6.3.29), encoded by WP_014452571.1 or (WP_014452980.1 and WP_014452981.1 and WP_014452982.1).
- H+ [periplasm] + Octadecanoate (n-C18:0) [periplasm] → H+ [cytosol] + Octadecanoate (n-C18:0) [cytosol]. Octadecanoate transport via proton symport, no gene assigned.
- H+ [periplasm] + Octadecenoate (n-C18:1) [periplasm] → H+ [cytosol] + Octadecenoate (n-C18:1) [cytosol]. Octadecenoate transport via proton symport, no gene assigned.
- H+ [extracellular space] + Phenylacetic acid [extracellular space] ⇌ H+ [cytosol] + Phenylacetic acid [cytosol]. PACt2r, no gene assigned.
- Phthiocerol dimycocerosate A (Mtb) [cytosol] → Phthiocerol dimycocerosate A (Mtb) [extracellular space]. Pdima translocase, no gene assigned.
- H+ [extracellular space] + Phosphoenolpyruvate [extracellular space] ⇌ H+ [cytosol] + Phosphoenolpyruvate [cytosol]. Phosphoenolpyruvate transport in via proton symport, no gene assigned.
- Phosphoenolpyruvate [cytosol] + Galactitol [extracellular space] → Galactitol 1-phosphate [cytosol] + Pyruvate [cytosol]. Galactitol transport via PEP:Pyr PTS, no gene assigned.
- H+ [extracellular space] + L-Phenylalanine [extracellular space] ⇌ H+ [cytosol] + L-Phenylalanine [cytosol]. L phenylalanine reversible transport via proton symport, no gene assigned.
- ATP [cytosol] + H2O [cytosol] + Phosphate [extracellular space] → ADP [cytosol] + H+ [cytosol] + 2 Phosphate [cytosol]. Phosphate transport via ABC system (EC 3.6.3.27), encoded by WP_014453126.1 or (WP_014453126.1 and WP_014453127.1 and WP_014453128.1 and WP_014453129.1).
- 3 Sodium [extracellular space] + Phosphate [extracellular space] → 3 Sodium [cytosol] + Phosphate [cytosol]. Phosphate transport in/out via three Na+ symporter, no gene assigned.
- H2O [cytosol] + Sodium [cytosol] + Diphosphate [cytosol] → H+ [cytosol] + 2 Phosphate [cytosol] + Sodium [extracellular space]. Inorganic diphosphatase (sodium translocation), encoded by WP_014452865.1.
- H+ [extracellular space] + Riboflavin [extracellular space] → H+ [cytosol] + Riboflavin [cytosol]. Riboflavin transport in via proton symport, encoded by WP_014453789.1.
- N Ribosylnicotinamide C11H15N2O5 [extracellular space] → N Ribosylnicotinamide C11H15N2O5 [periplasm]. Nicotinamide riboside transport into periplasm, no gene assigned.
- N Ribosylnicotinamide C11H15N2O5 [periplasm] → N Ribosylnicotinamide C11H15N2O5 [cytosol]. Nicotinamide riboside transport, no gene assigned.
- 3 H+ [cytosol] + NAD+ [cytosol] + Ferredoxin (reduced form 4:2) [cytosol] → NADH [cytosol] + 2 H+ [extracellular space] + Ferredoxin (oxidized form 4:2) [cytosol]. Ferredoxin:NAD oxidoreductase ( 2 protons traslocation), encoded by WP_014453726.1 and WP_014453727.1 and WP_014453728.1 and WP_014453729.1 and WP_014453730.1 and WP_014453731.1.
- Sulfur [extracellular space] ⇌ Sulfur [cytosol]. Sulfur diffusion, spontaneous (no gene).
- Succinate [cytosol] + L-tartrate [extracellular space] ⇌ L-tartrate [cytosol] + Succinate [extracellular space]. Tartrate/succinate antiporter, no gene assigned.
- H+ [extracellular space] + Thymine [extracellular space] ⇌ H+ [cytosol] + Thymine [cytosol]. Thymine transport inout via proton symport, no gene assigned.
- H+ [extracellular space] + L-Tryptophan [extracellular space] ⇌ H+ [cytosol] + L-Tryptophan [cytosol]. L tryptophan reversible transport via proton symport, no gene assigned.
- H+ [periplasm] + Tetradecanoate (n-C14:0) [periplasm] → H+ [cytosol] + Tetradecanoate (n-C14:0) [cytosol]. Tetradecanoate transport via proton symport, no gene assigned.
- H+ [extracellular space] + L-Tyrosine [extracellular space] ⇌ H+ [cytosol] + L-Tyrosine [cytosol]. L tyrosine reversible transport via proton symport, no gene assigned.
- ATP [cytosol] + H2O [cytosol] + L-Valine [extracellular space] → ADP [cytosol] + H+ [cytosol] + Phosphate [cytosol] + L-Valine [cytosol]. L-valine transport via ABC system, encoded by WP_014452737.1 and WP_014452738.1 and WP_014452739.1 and WP_014452740.1 and WP_014452741.1.
- H+ [extracellular space] + Xanthine [extracellular space] → H+ [cytosol] + Xanthine [cytosol]. Xanthine transport in via proton symport, encoded by WP_014453250.1.
- H+ [extracellular space] + D-Xylose [extracellular space] → H+ [cytosol] + D-Xylose [cytosol]. D-xylose transport in via proton symport, no gene assigned.
- ATP [cytosol] + H2O [cytosol] + Co2+ [extracellular space] → ADP [cytosol] + Co2+ [cytosol] + H+ [cytosol] + Phosphate [cytosol]. Cobalt transport via ABC system, encoded by WP_014453633.1 and WP_014453634.1 and WP_014453635.1.
- Co2+ [cytosol] ⇌ Co2+ [extracellular space]. Cobalt (Co+2) transport via diffusion (extracellular to cytoplasm), no gene assigned.
- Zinc [cytosol] + H+ [extracellular space] + Potassium [extracellular space] → H+ [cytosol] + Potassium [cytosol] + Zinc [extracellular space]. Zinc transport out via antiport, encoded by WP_014452848.1.
- ATP [cytosol] + H2O [cytosol] + Zinc [extracellular space] → ADP [cytosol] + H+ [cytosol] + Phosphate [cytosol] + Zinc [cytosol]. Zinc transport via ABC system (EC 3.6.3.5), no gene assigned.

Genes: WP_014452737.1, WP_014452738.1, WP_014452739.1, WP_014452740.1, WP_014452741.1, WP_014453288.1, WP_014453633.1, WP_014453634.1, WP_014453635.1, WP_014452978.1, WP_014453986.1, WP_014452976.1, WP_014453714.1, WP_014453603.1, WP_014453042.1, WP_014453044.1, WP_014453868.1, WP_014453043.1, WP_014453782.1, WP_014453783.1, WP_014453887.1, WP_014454041.1, WP_014452571.1, WP_014452980.1, WP_014452981.1, WP_014452982.1, WP_014453126.1, WP_014453127.1, WP_014453128.1, WP_014453129.1, WP_014452865.1, WP_014453789.1, WP_014453726.1, WP_014453727.1, WP_014453728.1, WP_014453729.1, WP_014453730.1, WP_014453731.1, WP_014453250.1, WP_014452848.1